Porphyrin and chlorophyll metabolism in Tribolium castaneum
Subsystem of Path2Models BMID000000141103, a genome-scale metabolic model of Tribolium castaneum. It holds 20 reactions and 24 genes.
The model assigns no subsystems; reactions are grouped by the KEGG pathway of their KEGG reaction, so a group may be only a fragment of its pathway. Arrows are two-way because the pipeline did not curate directions.

reaction | equation | compartment | EC | gene rule | PMID
MNXR628_i: succinyl-CoA:glycine C-succinyltransferase (decarboxylating) | H(+) + glycine + succinyl-CoA(5-) <=> CoA + CO(2) + 5-aminolevulinate | intracellular | 2.3.1.37 | Alas | -
MNXR4380_i: 5-aminolevulinate hydro-lyase (adding 5-aminolevulinate and cyclizing; porphobilinogen-forming) | H(+) + 2 H2O + porphobilinogen(1-) <=> 2 5-aminolevulinate | intracellular | 4.2.1.24 | Pbgs | -
MNXR1272_i: Coproporphyrinogen:oxygen oxidoreductase(decarboxylating) | 2 H(+) + dioxygen + coproporphyrinogen III(4-) <=> 2 CO(2) + 2 H2O + protoporphyrinogen(2-) | intracellular | 1.3.3.3 | Coprox | -
MNXR5288_i: Uroporphyrinogen-III carboxy-lyase | 4 H(+) + uroporphyrinogen III(8-) <=> 4 CO(2) + coproporphyrinogen III(4-) | intracellular | 4.1.1.37 | Urod | -
MNXR5289_i: Uroporphyrinogen I carboxy-lyase | 4 H(+) + uroporphyrinogen I <=> 4 CO(2) + coproporphyrinogen I | intracellular | 4.1.1.37 | Urod | -
MNXR1273_i: coproporphyrinogen-III:S-adenosyl-L-methionine oxidoreductase(decarboxylating) | 2 CO(2) + 2 5'-deoxyadenosine + protoporphyrinogen(2-) + 2 L-methionine zwitterion <=> 2 S-adenosyl-L-methionine + coproporphyrinogen III(4-) | intracellular | 1.3.99.22 | Coprox | -
MNXR56673_i: protoporphyrinogen-IX:oxygen oxidoreductase | 3 hydrogen peroxide + Protoporphyrin <=> protoporphyrinogen(2-) + 3 dioxygen | intracellular | 1.3.3.4 | Ppox | -
MNXR2250_i: Fe(II):oxygen oxidoreductase | 4 H(+) + 4 Fe(2+) + dioxygen <=> 4 Fe(3+) + 2 H2O | intracellular | 1.16.3.1 | Fer1HCH or LOC656261 | -
MNXR61165_i: protoporphyrinogen IX:menaquinone oxidoreductase | Protoporphyrin + 3 Menaquinol <=> protoporphyrinogen(2-) + 3 Menaquinone | intracellular | 1.3.5.3 | Ppox | -
MNXR56016_i: UDPglucuronate beta-D-glucuronosyltransferase(acceptor-unspecific) | bilirubin(2-) + 2 UDP-alpha-D-glucuronate(3-) <=> bis(beta-glucosyluronate)bilirubin + 2 UDP | intracellular | 2.4.1.17 | LOC658932 or LOC660290 or LOC660678 or LOC661117 or LOC661172 or LOC661391 | -
MNXR59751_i: Bilirubin beta-diglucuronide glucuronosohydrolase | bis(beta-glucosyluronate)bilirubin + 2 H2O + 3 AH2 <=> 2 D-glucopyranuronate + 3 an oxidized electron acceptor + D-Urobilinogen | intracellular | 1.-.-.-, 3.2.1.31 | LOC657744 or LOC657825 or LOC657903 | -
MNXR59369_i: Cytochrome c apocytochrome-c-lyase | holocytochrome c <=> heme b + Apocytochrome c | intracellular | 4.4.1.17 | Cchl | -
MNXR55622_i: protoheme IX farnesyltransferase | H2O + heme b + Farnesyl diphosphate <=> diphosphate(3-) + ferroheme o | intracellular | 2.5.1.- | 661440 | -
MNXR2936_i: R07412 | ferroheme o <=> heme a | intracellular | - | LOC660402 | -
MNXR48752_i: L-glutamate:tRNA(Glu) ligase (AMP-forming) | ATP + L-glutamate + tRNA(Glu) <=> diphosphate(3-) + AMP + L-glutamyl-tRNA(Glu) | intracellular | 6.1.1.17, 6.1.1.24 | GluRS-m | -
MNXR55401_i: protoheme ferro-lyase (protoporphyrin-forming) | 2 H(+) + heme b <=> Fe(2+) + Protoporphyrin | intracellular | 4.99.1.1 | FeCH | -
MNXR5287_i: Hydroxymethylbilane hydro-lyase(cyclizing) | H2O + uroporphyrinogen III(8-) <=> preuroporphyrinogen(8-) | intracellular | 4.2.1.75 | LOC655957 | -
MNXR2980_i: porphobilinogen:(4-[2-carboxyethyl]-3-[carboxymethyl]pyrrol-2-yl)methyltransferase (hydrolysing) | H2O + 4 porphobilinogen(1-) <=> 4 NH4(+) + preuroporphyrinogen(8-) | intracellular | 2.5.1.61, 4.2.1.24, 4.3.1.8 | l(3)02640 | -
MNXR55175_i: ATP:cob(I)yrinic acid-a,c-diamide Cobeta-adenosyltransferase | H(+) + ATP + Cob(I)yrinate a,c diamide <=> adenosylcob(III)yrinate a,c-diamide + triphosphate(4-) | intracellular | 2.5.1.17 | LOC663166 | -
MNXR1053_i: ATP:cobinamide Cobeta-adenosyltransferase | H(+) + cob(I)inamide + ATP <=> triphosphate(4-) + adenosylcobinamide | intracellular | 2.5.1.17 | LOC663166 | -